Organism: Homo sapiens

Components:
1. CSRP2 (Cysteine and glycine-rich protein 2, UniProt Q16527)
2. ZNF100 (Zinc finger protein 100, UniProt Q8IYN0)
3. NEUROG2 (Neurogenin-2, UniProt Q9H2A3)
4. NEUROG3 (Neurogenin-3, UniProt Q9Y4Z2)

hu.MAP: huMAP3_09915.1
Evidence: machine learning method evidence used in automatic assertion (ECO:0008004)

Complex: Predicted complex CSRP2-NEUROG2-NEUROG3-ZNF100
Complex Portal accession: CPX-18689